Ergothioneine biosynthesis in Planosporangium flavigriseum

Class: Amino-acid biosynthesis. Proteins placed by automatic annotation (unreviewed entries).

Member: glutamate--cysteine ligase (EC 6.3.2.2). Genes: gshA (Pfl04_42490, A0A8J3LS78)
  L-cysteine + L-glutamate + ATP = gamma-L-glutamyl-L-cysteine + ADP + phosphate + H(+) [RHEA:13285]
Member: L-histidine N(alpha)-methyltransferase (EC 2.1.1.44). Genes: egtD (Pfl04_42520, A0A8J3LME9)
  L-histidine + 3 S-adenosyl-L-methionine = hercynine + 3 S-adenosyl-L-homocysteine + 3 H(+) [RHEA:38471]
Member: gamma-glutamyl hercynylcysteine S-oxide synthase (EC 1.14.99.50). Genes: egtB (Pfl04_42500, A0A8J3LYH0)
  gamma-L-glutamyl-L-cysteine + hercynine + O2 = gamma-L-glutamyl-hercynylcysteine S-oxide + H2O [RHEA:42672]
Member: gamma-glutamyl hercynylcysteine S-oxide hydrolase (EC 3.5.1.118). Genes: egtC (Pfl04_42510, A0A8J3LQ24)
  gamma-L-glutamyl-hercynylcysteine S-oxide + H2O = S-(hercyn-2-yl)-L-cysteine S-oxide + L-glutamate [RHEA:42684]
